Tetrahydrofolate biosynthesis in Streptomyces alboflavus

Class: Cofactor biosynthesis. Proteins placed by automatic annotation (unreviewed entries).

Sub-pathway: 2-amino-4-hydroxy-6-hydroxymethyl-7,8-dihydropteridine diphosphate from 7,8-dihydroneopterin triphosphate
Step 3 of 4: dihydroneopterin aldolase (EC 4.1.2.25). Genes: folB (SMD44_04857, A0A1Z1WG31)
  7,8-dihydroneopterin = 6-hydroxymethyl-7,8-dihydropterin + glycolaldehyde [RHEA:10540]
Step 4 of 4: 2-amino-4-hydroxy-6-hydroxymethyldihydropteridine diphosphokinase (EC 2.7.6.3). Genes: folK (SMD44_04856, A0A1Z1WG05)
  6-hydroxymethyl-7,8-dihydropterin + ATP = (7,8-dihydropterin-6-yl)methyl diphosphate + AMP + H(+) [RHEA:11412]

Not placed at a step:
Other members. Genes: folP (SMD44_05702, A0A1Z1WIG5)
